Organism: Streptacidiphilus pinicola. Proteins placed by automatic annotation (unreviewed entries).

Sub-pathway: glycine from L-serine
Step 1 of 1: glycine hydroxymethyltransferase (EC 2.1.2.1). Genes: glyA (DN069_29725, A0A2X0IAV8), glyA (DN069_25575, A0A2X0ICV7), glyA (DN069_31375, A0A2X0K2C7)
  (6R)-5,10-methylene-5,6,7,8-tetrahydrofolate + glycine + H2O = (6S)-5,6,7,8-tetrahydrofolate + L-serine [RHEA:15481]

Pathway: glycine biosynthesis (amino-acid biosynthesis) in Streptacidiphilus pinicola.
